Organism: Rattus norvegicus (translated from human by orthology)

Regulation collected from pathway and interaction resources:
- Arid3a acts on [this gene product] [SPIKE; PMID 12193717]
- Foxp3 regulates transcription of [this gene product] [HTRIdb; PMID 20554955]
- Transcription factors without a cited paper, each regulates transcription of [this gene product]: Arid3a [TFe, DoRothEA confidence A]

Target: D3ZC54
Identifier: D3ZC54